Organism: Manihot esculenta
Source: MapMan bin assignment (MapMan store resource 540)

Genes assigned to this bin (2):
- LOC110615329 (ATG8-interacting protein 1)
- LOC110615383 (ATG8-interacting protein 1)

MapMan bin: Protein homeostasis > autophagy > phagophore expansion > ATG8-binding cargo receptor activities > cargo receptor protein (ATI1/2)
Identifier: 19.3.3.1.1
Parent bin: Protein homeostasis > autophagy > phagophore expansion > ATG8-binding cargo receptor activities
